Organism: Homo sapiens

Predicted complexes listed under this subunit:
- MEGF8, [this subunit] [hu.MAP]
- CHST10, PLXNA3, CNTNAP3, [this subunit] [hu.MAP]
- PLXNA3, ADAM9, MBTPS1, PTPRU, [this subunit] [hu.MAP]
- CHST10, GALNT13, PTPRU, CNTNAP3, [this subunit] [hu.MAP]
- CLSTN1, ARSK, CHST14, EXT2, LRFN3, CNTNAP3, [this subunit] [hu.MAP3]
- FAM234B, CHST10, PLXNA3, MBTPS1, GALNT13, CNTNAP3, [this subunit] [hu.MAP]
- PLXNA2, GPLD1, SEZ6L2, AVL9, TAFA4, TM7SF3, MRC2, [this subunit] [hu.MAP2]
- FAM234B, CHST10, PLXNA3, ITGA8, MBTPS1, GALNT13, SCARB1, PTPRU, DCBLD2, CNTNAP3, CACNA2D2, [this subunit] [hu.MAP]
- MAN2B1, SLIT2, GUSB, NID1, ARSA, BMP7, PAM, PCSK6, GALNS, COL18A1, PRCP, SGSH, NAGLU, PLTP, HYAL2, MAN2A1, TMEM132A, POFUT4, CERCAM, GALNT18, POGLUT2, B3GLCT, MEGF8, FOXRED2, CHPF, IL17RA, CHID1, EDEM3, SIAE, UGGT2, CHPF2, TXNDC16, [this subunit] [hu.MAP]

Subunit: PLXNA1